Alpha-ribazole biosynthesis in Pseudomonas baltica

Class: Nucleoside biosynthesis. Proteins placed by automatic annotation (unreviewed entries).

Sub-pathway: alpha-ribazole from 5,6-dimethylbenzimidazole
Step 1 of 2: nicotinate-nucleotide--dimethylbenzimidazole phosphoribosyltransferase (EC 2.4.2.21). Genes: cobT (H7993_05680, A0A7X1KSM3)
  5,6-dimethylbenzimidazole + nicotinate beta-D-ribonucleotide = alpha-ribazole 5'-phosphate + nicotinate + H(+) [RHEA:11196]
